Organism: Puniceibacterium sediminis. Proteins placed by automatic annotation (unreviewed entries).

Member: 3-deoxy-8-phosphooctulonate synthase (EC 2.5.1.55). Genes: kdsA (SAMN06265370_11838, A0A238YMJ4)
  D-arabinose 5-phosphate + phosphoenolpyruvate + H2O = 3-deoxy-alpha-D-manno-2-octulosonate-8-phosphate + phosphate [RHEA:14053]

Pathway: lipopolysaccharide biosynthesis (bacterial outer membrane biogenesis) in Puniceibacterium sediminis.
